Glycogen biosynthesis in Galemys pyrenaicus

Class: Glycan biosynthesis. Proteins placed by automatic annotation (unreviewed entries).

Member: glycogen(starch) synthase (EC 2.4.1.11). Genes: J0S82_017953 (A0A8J6BAL0), J0S82_000456 (A0A8J6DLF6)
  [(1->4)-alpha-D-glucosyl](n) + UDP-alpha-D-glucose = [(1->4)-alpha-D-glucosyl](n+1) + UDP + H(+) [RHEA:18549]
Member: UTP--glucose-1-phosphate uridylyltransferase (EC 2.7.7.9). Genes: J0S82_013668 (A0A8J6ARN7)
  alpha-D-glucose 1-phosphate + UTP + H(+) = UDP-alpha-D-glucose + diphosphate [RHEA:19889]
